AGORA2 Escherichia coli ERR2221221: Lysine metabolism
Organism: Escherichia coli ERR2221221
15 reactions and 8 genes.

reaction | equation | compartment | EC | gene rule | PMID
DHDPS: dihydrodipicolinate synthase | L-Aspartate 4-semialdehyde + Pyruvate → 2,3-Dihydrodipicolinate + 2 H2O + H+ | cytosol | 4.3.3.7 | - | -
DHDPRyr: Dihydrodipicolinate reductase (NADPH), reversible | 2,3-Dihydrodipicolinate + H+ + NADPH ⇌ NADP+ + 2,3,4,5-Tetrahydrodipicolinate | cytosol | 1.3.1.26 | - | -
THDPS: tetrahydrodipicolinate succinylase | H2O + Succinyl-CoA + 2,3,4,5-Tetrahydrodipicolinate → CoA + N-Succinyl-2-L-amino-6-oxoheptanedioate | cytosol | 2.3.1.117 | ERR2221221.contigs.RAST.CDS.1999 | -
SDPTA: succinyldiaminopimelate transaminase | 2-Oxoglutarate + N-Succinyl-LL-2,6-diaminoheptanedioate ⇌ L-glutamate + N-Succinyl-2-L-amino-6-oxoheptanedioate | cytosol | 2.6.1.17 | ERR2221221.contigs.RAST.CDS.1940 | -
APTNAT: 5-aminopentanoate:2-oxoglutarate aminotransferase | 5-Aminopentanoate + 2-Oxoglutarate ⇌ L-glutamate + 5-Oxopentanoate | cytosol | 2.6.1.48 | - | -
OXPTNDH: glutarate-semialdehyde:NAD+ oxidoreductase | H2O + NAD+ + 5-Oxopentanoate ⇌ Glutarate + 2 H+ + NADH | cytosol | 1.2.1.20 | - | -
GLCOAS: glutaryl-CoA synthetase | ATP + CoA + Glutarate → ADP + glutaryl-CoA(5-) + phosphate | cytosol | 6.2.1.6 | - | -
L2A6ODs: L-2-Amino-6-oxopimelate conversion to 2,3,4,5-Tetrahydrodipicolinate (spontaneous) | L-2-Amino-6-oxopimelate → H2O + H+ + 2,3,4,5-Tetrahydrodipicolinate | cytosol | - | - | -
SDPDS: succinyl-diaminopimelate desuccinylase | H2O + N-Succinyl-LL-2,6-diaminoheptanedioate → LL-2,6-Diaminoheptanedioate + Succinate | cytosol | 3.5.1.18 | ERR2221221.contigs.RAST.CDS.4838 | -
DAPE: diaminopimelate epimerase | LL-2,6-Diaminoheptanedioate ⇌ meso-2,6-Diaminoheptanedioate | cytosol | 5.1.1.7 | ERR2221221.contigs.RAST.CDS.1151 | -
DAPDC: diaminopimelate decarboxylase | meso-2,6-Diaminoheptanedioate + H+ → CO2 + L-lysine | cytosol | 4.1.1.20 | ERR2221221.contigs.RAST.CDS.3126 | -
LYSAM: Lysine 2,3-aminomutase (EC 5.4.3.2) | L-lysine ⇌ (3S)-3,6-Diaminohexanoate | cytosol | 5.4.3.2 | ERR2221221.contigs.RAST.CDS.2369 | -
LYSDC: lysine decarboxylase | H+ + L-lysine → 1,5-Diaminopentane + CO2 | cytosol | 4.1.1.18 | ERR2221221.contigs.RAST.CDS.2383 or ERR2221221.contigs.RAST.CDS.1977 | -
DAPAT: Cadaverine aminotranferase | 1,5-Diaminopentane + 2-Oxoglutarate → L-glutamate + H2O + H+ + Piperideine | cytosol | - | - | -
PPRDNDH: Piperideine dehydrogenase | 2 H2O + NAD+ + Piperideine → 5-Aminopentanoate + H+ + NADH | cytosol | 1.5.1 | - | -